CDP-diacylglycerol biosynthesis in Pseudoponticoccus marisrubri

Class: Phospholipid metabolism. Proteins placed by automatic annotation (unreviewed entries).

Sub-pathway: CDP-diacylglycerol from sn-glycerol 3-phosphate
Step 1 of 3: glycerol-3-phosphate 1-O-acyltransferase (EC 2.3.1.15). Genes: AVJ23_17880 (A0A0W7WFH8)
  sn-glycerol 3-phosphate + an acyl-CoA = a 1-acyl-sn-glycero-3-phosphate + CoA [RHEA:15325]
Step 3 of 3: phosphatidate cytidylyltransferase (EC 2.7.7.41). Genes: AVJ23_04860 (A0A0W7WMT5)
  a 1,2-diacyl-sn-glycero-3-phosphate + CTP + H(+) = a CDP-1,2-diacyl-sn-glycerol + diphosphate [RHEA:16229]
